L-valine degradation in Struthio camelus australis

Class: Amino-acid degradation. Proteins placed by automatic annotation (unreviewed entries).

Member: 3-hydroxyisobutyrate dehydrogenase (EC 1.1.1.31). Genes: N308_15904 (A0A093HSU3)
  3-hydroxy-2-methylpropanoate + NAD(+) = 2-methyl-3-oxopropanoate + NADH + H(+) [RHEA:17681]
Member: 3-hydroxyisobutyryl-CoA hydrolase (EC 3.1.2.4). Genes: N308_09507 (A0A093HNZ2)
  3-hydroxy-2-methylpropanoyl-CoA + H2O = 3-hydroxy-2-methylpropanoate + CoA + H(+) [RHEA:20888]
